AMP biosynthesis via salvage pathway in Vallitalea guaymasensis

Class: Purine metabolism. Proteins placed by automatic annotation (unreviewed entries).

Sub-pathway: AMP from ADP
Step 1 of 1: adenylate kinase (EC 2.7.4.3). Genes: adk (HYG85_08340, A0A8J8SBQ4)
  AMP + ATP = 2 ADP [RHEA:12973]

Sub-pathway: AMP from adenine
Step 1 of 1: adenine phosphoribosyltransferase (EC 2.4.2.7). Genes: apt (HYG85_20625, A0A8J8ME20)
  AMP + diphosphate = 5-phospho-alpha-D-ribose 1-diphosphate + adenine [RHEA:16609]
